Phenylacetate degradation in Pseudonocardia ammonioxydans

Class: Aromatic compound metabolism. Proteins placed by automatic annotation (unreviewed entries).

Member: phenylacetate--CoA ligase (EC 6.2.1.30). Genes: SAMN05216207_101614 (A0A1I4ZUF5)
  2-phenylacetate + ATP + CoA = phenylacetyl-CoA + AMP + diphosphate [RHEA:20956]
